Coenzyme metabolism > prenylquinone biosynthesis > ubiquinone biosynthesis > hexaprenyldihydroxybenzoate O-methyltransferase (COQ3)
Salvia bowleyana, MapMan bin assignment (PLAZA 5.0)

Identifier: 7.8.3.2
Parent bin: Coenzyme metabolism > prenylquinone biosynthesis > ubiquinone biosynthesis

Genes assigned to this bin (1):
- SalBow7G3596
